Glutamine biosynthesis in Geovibrio thiophilus DSM 11263

Genome GCF_004087915.1 (Deferribacterota); 6 of 6 orthologous groups present.

- GdhA, Glutamate dehydrogenase (COG0334; EC 1.4.1.2;EC 1.4.1.4): EP073_RS11400 (WP_128467272.1, 449 aa)
  L-glutamate + NAD(+) + H2O = 2-oxoglutarate + NH4(+) + NADH + H(+); L-glutamate + NADP(+) + H2O = 2-oxoglutarate + NH4(+) + NADPH + H(+)
- GlnA, Glutamine synthetase (COG0174; EC 6.3.1.2): EP073_RS08195 (WP_128466666.1, 469 aa)
  L-glutamate + NH4(+) + ATP = L-glutamine + ADP + phosphate + H(+)
- GltB1, Glutamate synthase domain 1 (COG0067; EC 1.4.1.13): EP073_RS03135 (WP_128465715.1, 397 aa), EP073_RS09920 (WP_128466992.1, 368 aa)
  2 L-glutamate + NADP(+) = L-glutamine + 2-oxoglutarate + NADPH + H(+)
- GltB2, Glutamate synthase domain 2 (COG0069; EC 1.4.1.13): EP073_RS03140 (WP_128465716.1, 907 aa), EP073_RS09915 (WP_128466991.1, 547 aa)
  2 L-glutamate + NADP(+) = L-glutamine + 2-oxoglutarate + NADPH + H(+)
- GltB3, Glutamate synthase domain 3 (COG0070; EC 1.4.1.13): EP073_RS03140 (WP_128465716.1, 907 aa), EP073_RS09910 (WP_128466990.1, 775 aa)
  2 L-glutamate + NADP(+) = L-glutamine + 2-oxoglutarate + NADPH + H(+)
- GltD, NADPH-dependent glutamate synthase small chain (COG0493; EC 1.4.1.13): EP073_RS00480 (WP_128465216.1, 656 aa), EP073_RS03130 (WP_128465714.1, 568 aa), EP073_RS04755 (WP_128466026.1, 495 aa), EP073_RS09910 (WP_128466990.1, 775 aa)
  2 L-glutamate + NADP(+) = L-glutamine + 2-oxoglutarate + NADPH + H(+)
